Coenzyme metabolism > iron-sulfur cluster assembly machinery > mitochondrial ISC system > assembly phase > scaffold protein (ISU)
Triticum aestivum, MapMan bin assignment (PLAZA 5.0)

Identifier: 7.11.2.1.2
Parent bin: Coenzyme metabolism > iron-sulfur cluster assembly machinery > mitochondrial ISC system > assembly phase

Genes assigned to this bin (7):
LOC123061655 LOC123070279 LOC123078728 LOC123099419 LOC123177012 LOC123181803 TraesCS1A03G1000900
